MapMan bin: RNA biosynthesis > transcriptional regulation > NF-Y transcription factor complex > component NF-YA
Species: Brachypodium distachyon
Database: MapMan bin assignment (PLAZA 5.0)
Identifier: 15.5.49.1
Parent bin: RNA biosynthesis > transcriptional regulation > NF-Y transcription factor complex

Genes assigned to this bin (7):
LOC100846874, LOC100846922, LOC100833622, LOC100842793, LOC100832222, LOC100827854, LOC100844028
